tetrahydrofolate biosynthesis

Organism: Zea mays Ki3
Source: MaizeGDB_E2P2_Ki3 E2P2 pathway table (computationally predicted pathway/genome database)

Identifier: PWY-6614
Synonyms: folic acid biosynthesis I; folate biosynthesis I; THF biosynthesis I
Pathway class: Folate Biosynthesis
Linked pathways: 5,6,7,8-tetrahydrofolate -> folate polyglutamylation; (7,8-dihydropterin-6-yl)methyl diphosphate -> 6-hydroxymethyl-dihydropterin diphosphate biosynthesis I; 4-aminobenzoate -> 4-aminobenzoate biosynthesis; a tetrahydrofolate -> folate polyglutamylation
Evidence in the reference record: experimental

Summary (from the reference record of this pathway):
General Background Tetrahydrofolate (vitamin B9) and its derivatives, commonly termed folates, are essential cofactors that facilitate the transfer of one-carbon units from donor molecules into important biosynthetic pathways leading to methionine, purine, and pyrimidine biosynthesis. Folates also mediate the interconversion of serine and glycine, play a role in histidine catabolism [PMID 11001804], and in plants are also involved in photorespiration, amino acid metabolism and chloroplastic protein biosynthesis [PMID 11960743] [PMID 12644692]. Folates are abundant in green leaves, and folic acid was initially isolated from a large amount (four tons) of spinach leaves. The name folate is derived from the Latin folium (leaf) [PMID 3067148]. Folates are modified by the addition of glutamate moieties conjugated one to another via a series of γ-glutamyl links to form an oligo-γ-glutamyl tail. The polyglutamylated forms are usually preferred by the enzymes that use folates since the turnover rate of those compounds is markedly increased [PMID 9190084]. In addition, in eukaryotic cells the glutamylated forms of folate facilitate the retention of the vitamin within the cell and its subcellular compartments [PMID 1916088]. The product of this pathway, tetrahydropteroyl mono-L-glutamate (tetrahydropteroylmonoglutamate, H4PteGlu1, THF), is merely the parent structure of this large family of coenzymes. Members of the family differ in the oxidation state of the pteridine ring, the character of the one-carbon substituent at the N5 and N10 positions (see folate transformations I), and the number of conjugated glutamate residues (see folate polyglutamylation). About This Pathway This pathway for the de novo biosynthesis of folates is found in bacteria, fungi, and plants. Folates are tripartite molecules and are made up of a pterin, 4-aminobenzoate and L-glutamate moieties. The first two are synthesized from GTP and chorismate, respectively (see pathway 6-hydroxymethyl-dihydropterin diphosphate biosynthesis I for the biosynthesis of the former). The consecutive action of the FolK, FolP, FolC, and FolA enzymes finally produces the final product, tetrahydropteroyl mono-L-glutamate [PMID 12039964]. In plants the pterin moiety is formed from GTP in the cytosol, which couples to pABA (synthesized in plastids) in mitochondria followed by subsequent glutamylation and reduction steps which may take place in cytosol, mitochondria and plastids [PMID 11960743, 11752472]. The recent discovery that folylpolyglutamate synthases are present in cytosol, mitochondria and plastids with each of them encoded by a different gene in Arabidopsis thaliana [PMID 11752472] points to the fact that at least parts of the pathway can be carried out independently in those compartments. In addition to the de novo pathway, many organisms also possess salvage pathways that are used to re-synthesize tetrahydrofolate from breakdown products of folates in the cell, such as 5 or 10-formyl-tetrahydrofolate. About Folates In Animals While plants and many microorganisms can synthesize folate coenzymes by the de novo synthesis pathway, vertebrates are absolutely dependent on nutritional sources, making folate a vitamin. Food folates exist mainly as N5-methyl-tetrahydropteroyl mono-L-glutamate (5-methyl-H4PteGlun) and 10-formyl-tetrahydrofolate mono-L-glutamate (formyl-H4PteGlun) [PMID 405403]. Polyglutamyl folates are hydrolyzed to folylmonoglutamates by γ-glutamyl hydrolase, and metabolized within the enterocyte into 5-methyl-H4PteGlu1. This monoglutamyl folate coenzyme is the plasma form of the vitamin [PMID 13906633, 2736319], and is transported to peripheral tissues where it is demethylated by the vitamin B12-dependent folylpolyglutamate γ-glutamyl hydrolase to monoglutamyl tetrahydrofolate (H4PteGlu1). Insufficient supply of the vitamin in vertebrates leads to anemia in adults, and has been shown to cause neural tube malformation in human embryos [PMID 11744531]. In addition, folate defficiency has been linked to a number of other birth defects, several types of cancer, dementia, affective disorders, Down's syndrom, and serious conditions affecting pregnancy outcome (for a review, see [PMID 11001804]).

Reactions in order:
1. (7,8-dihydropterin-6-yl)methyl diphosphate + 4-aminobenzoate => 7,8-dihydropteroate + diphosphate (EC 2.5.1.15; H2PTEROATESYNTH-RXN)
   enzyme: dihydropteroate synthase, encoded by Zm00029ab335170
2. L-glutamate + 7,8-dihydropteroate + ATP => H+ + 7,8-dihydrofolate monoglutamate + phosphate + ADP (EC 6.3.2.12; DIHYDROFOLATESYNTH-RXN)
   enzyme: dihydrofolate synthase, encoded by Zm00029ab141970, Zm00029ab427960
3. a 7,8-dihydrofolate + NADPH + H+ => a tetrahydrofolate + NADP+ (EC 1.5.1.3; DIHYDROFOLATEREDUCT-RXN)
   enzyme: dihydrofolate reductase, encoded by Zm00029ab083120, Zm00029ab115040, Zm00029ab116160, Zm00029ab175590, Zm00029ab346480

Genes (8): Zm00029ab335170, Zm00029ab141970, Zm00029ab427960, Zm00029ab083120, Zm00029ab115040, Zm00029ab116160, Zm00029ab175590, Zm00029ab346480
